Organism: Botrytis fragariae. Proteins placed by automatic annotation (unreviewed entries).

Sub-pathway: L-leucine from 3-methyl-2-oxobutanoate
Step 2 of 4: 3-isopropylmalate dehydratase (EC 4.2.1.33). Genes: Bfra_004108 (A0A8H6AV07)
  (2R,3S)-3-isopropylmalate = (2S)-2-isopropylmalate [RHEA:32287]
Step 3 of 4: 3-isopropylmalate dehydrogenase (EC 1.1.1.85). Genes: Bfra_005162 (A0A8H6ATW9)
  (2R,3S)-3-isopropylmalate + NAD(+) = 4-methyl-2-oxopentanoate + CO2 + NADH [RHEA:32271]

Pathway: L-leucine biosynthesis (amino-acid biosynthesis) in Botrytis fragariae.
